A KEGG organism pathway
Organism: Rathayibacter tritici (Prokaryotes > Bacteria > Actinomycetota > Rathayibacter)
Derived from the reference map by orthology, which does not show that the pathway is active here.
Only part of this genome's gene assignments is listed here.

Reactions:
- 2-(1,2-Epoxy-1,2-dihydrophenyl)acetyl-CoA <=> 2-Oxepin-2(3H)-ylideneacetyl-CoA (R09837, EC 5.3.3.18). Catalysed by 2-(1,2-epoxy-1,2-dihydrophenyl)acetyl-CoA isomerase: A6122_0535.
- 3-Oxo-5,6-dehydrosuberyl-CoA => 5-Carboxy-2-pentenoyl-CoA. 3-Oxo-5,6-dehydrosuberyl-CoA + CoA <=> 5-Carboxy-2-pentenoyl-CoA + Acetyl-CoA (R09839, EC 2.3.1.223). Catalysed by 2-(1,2-epoxy-1,2-dihydrophenyl)acetyl-CoA isomerase: A6122_0535.
- Phenylpyruvate <=> L-Phenylalanine. L-Phenylalanine + 2-Oxoglutarate <=> Phenylpyruvate + L-Glutamate (R00694, EC 2.6.1.1, 2.6.1.9). Catalysed by aspartate aminotransferase: A6122_0638, A6122_2312; histidinol-phosphate aminotransferase: A6122_0275, A6122_1010.
- 2-Phenylacetamide => Phenylacetic acid. 2-Phenylacetamide + H2O <=> Phenylacetic acid + Ammonia (R02540, EC 3.5.1.4). Catalysed by amidase: A6122_0768, A6122_0833, A6122_1529.

Name of this pathway: Phenylalanine metabolism - Rathayibacter tritici
KEGG pathway rtn00360
Class: Metabolism > Amino acid metabolism
